Gut microbiome atlas model msp_0685: Pentose phosphate pathway
Organism: unclassified Clostridiales 2 (metagenomic species pangenome msp_0685)
8 reactions.
The model file names no subsystems; reactions are grouped by the subsystem or pathway that their identifiers have in BiGG, VMH, KEGG or MetaCyc, so a group may be only a fragment of its pathway.

reaction | equation | compartment | EC | gene rule | PMID
rxn00772: ATP:D-ribose 5-phosphotransferase | ATP + D-Ribose -> ADP + ribose-5-phosphate | cytosol | 2.7.1.15 | - | -
rxn00770: ATP:D-ribose-5-phosphate pyrophosphotransferase | ATP + ribose-5-phosphate -> AMP + PRPP | cytosol | 2.7.6.1 | - | -
rxn00777: D-Ribose-5-phosphate ketol-isomerase | ribose-5-phosphate <-> D-Ribulose5-phosphate | cytosol | 5.3.1.6 | - | -
rxn01116: D-Ribulose-5-phosphate 3-epimerase | D-Ribulose5-phosphate <-> D-Xylulose5-phosphate | cytosol | 5.1.3.1 | - | -
rxn00778: D-Ribose 1,5-phosphomutase | Ribose 1-phosphate <-> ribose-5-phosphate | cytosol | 5.4.2.2, 5.4.2.7 | - | -
rxn01108: beta-D-Glucose:NAD+ 1-oxoreductase | NAD + beta-D-Glucose <-> NADH + H+ + Gluconolactone | cytosol | 1.1.1.47 | - | -
rxn01109: beta-D-Glucose:NADP+ 1-oxoreductase | NADP + beta-D-Glucose <-> NADPH + H+ + Gluconolactone | cytosol | 1.1.1.47 | - | -
rxn01200: Sedoheptulose-7-phosphate:D-glyceraldehyde-3-phosphate | Glyceraldehyde3-phosphate + Sedoheptulose7-phosphate -> ribose-5-phosphate + D-Xylulose5-phosphate | cytosol | 2.2.1.1 | - | -